L-serine biosynthesis in Kyrpidia tusciae DSM 2912

Class: Amino-acid biosynthesis. Proteins placed by automatic annotation (unreviewed entries).

Sub-pathway: L-serine from 3-phospho-D-glycerate
Step 1 of 3: phosphoglycerate dehydrogenase (EC 1.1.1.95); 2-oxoglutarate reductase (EC 1.1.1.399). Genes: Btus_1805 (D5WQ96)
  (2R)-3-phosphoglycerate + NAD(+) = 3-phosphooxypyruvate + NADH + H(+) [RHEA:12641]
  (R)-2-hydroxyglutarate + NAD(+) = 2-oxoglutarate + NADH + H(+) [RHEA:49612]
Step 2 of 3: phosphoserine transaminase (EC 2.6.1.52). Genes: serC (Btus_1006, D5WWP3)
  O-phospho-L-serine + 2-oxoglutarate = 3-phosphooxypyruvate + L-glutamate [RHEA:14329]
  4-(phosphooxy)-L-threonine + 2-oxoglutarate = (R)-3-hydroxy-2-oxo-4-phosphooxybutanoate + L-glutamate [RHEA:16573]
